Cellular respiration > oxidative phosphorylation > NADH dehydrogenase complex > non-core modules > beta subcomplex > component NDUFB3
Lactuca sativa, MapMan bin assignment (PLAZA 5.0)

Identifier: 2.4.1.4.2.3
Parent bin: Cellular respiration > oxidative phosphorylation > NADH dehydrogenase complex > non-core modules > beta subcomplex

Genes assigned to this bin (2):
- Lsat_1_v5_gn_9_124880
- Lsat_1_v5_gn_9_83180
